Chloroalkane and chloroalkene degradation - Rhodococcus rhodochrous
KEGG pathway rrt00625
Organism: Rhodococcus rhodochrous (Prokaryotes > Bacteria > Actinomycetota > Rhodococcus)
Genes are placed on KEGG's reference pathway by orthology. The organism may not use every step.
Class: Metabolism > Xenobiotics biodegradation and metabolism

Reactions
  Formaldehyde => Formate. 2 Formaldehyde + H2O <=> Formate + Methanol (R00614, EC 1.2.98.1). Catalysed by formaldehyde dismutase / methanol dehydrogenase: thcE (4535765_03582).
  Chloroacetaldehyde => Chloroacetic acid. Chloroacetaldehyde + NAD+ + H2O <=> Chloroacetic acid + NADH + H+ (R05286, EC 1.2.1.3). Catalysed by aldehyde dehydrogenase (NAD+): betB_1 (4535765_00362), 4535765_00823, 4535765_01616, xylC_3 (4535765_02377), 4535765_04216, 4535765_04318, gbsA (4535765_04333).
  Chloroacetic acid => Glycolate. Chloroacetic acid + H2O <=> Glycolate + Hydrochloric acid (R05287, EC 3.8.1.2, 3.8.1.3). Catalysed by 2-haloacid dehalogenase: hdl_IVa (4535765_03970); haloacetate dehalogenase: fac-dex (4535765_02533).
  trans-3-Chloro-2-propene-1-ol => trans-3-Chloroallyl aldehyde. trans-3-Chloro-2-propene-1-ol + NAD+ <=> trans-3-Chloroallyl aldehyde + NADH + H+ (R05233, EC 1.1.1.1). Catalysed by S-(hydroxymethyl)glutathione dehydrogenase / alcohol dehydrogenase: frmA (4535765_03068); alcohol dehydrogenase, propanol-preferring: 4535765_03956, adh_2 (4535765_04135), adhT (4535765_04374).
  trans-3-Chloroallyl aldehyde => trans-3-Chloroacrylic acid. trans-3-Chloroallyl aldehyde + H2O <=> trans-3-Chloroacrylic acid + 2 H+ (R05237, EC 1.2.1.3). Catalysed by aldehyde dehydrogenase (NAD+): betB_1, 4535765_00823, 4535765_01616, xylC_3, 4535765_04216, 4535765_04318, gbsA.
  cis-3-Chloro-2-propene-1-ol => cis-3-Chloroallyl aldehyde. cis-3-Chloro-2-propene-1-ol + NAD+ <=> cis-3-Chloroallyl aldehyde + NADH + H+ (R05234, EC 1.1.1.1). Catalysed by S-(hydroxymethyl)glutathione dehydrogenase / alcohol dehydrogenase: frmA; alcohol dehydrogenase, propanol-preferring: 4535765_03956, adh_2, adhT.
  cis-3-Chloroallyl aldehyde => cis-3-Chloroacrylic acid. cis-3-Chloroallyl aldehyde + H2O <=> cis-3-Chloroacrylic acid + 2 H+ (R05238, EC 1.2.1.3). Catalysed by aldehyde dehydrogenase (NAD+): betB_1, 4535765_00823, 4535765_01616, xylC_3, 4535765_04216, 4535765_04318, gbsA.

Compounds on the reference map, across all species
CO2; Acetyl-CoA; Glyoxylate; Formate; Formaldehyde; Acetaldehyde; Glycolate; Oxalate; 3-Oxopropanoate; CO; Ethylene glycol; Acetylene; Dichloromethane; Ethylene; Ethylene oxide; trans-1,3-Dichloropropene; cis-1,3-Dichloropropene; trans-3-Chloro-2-propene-1-ol; cis-3-Chloro-2-propene-1-ol; trans-3-Chloroallyl aldehyde; trans-3-Chloroacrylic acid; cis-3-Chloroacrylic acid; 1,2-Dichloroethane; 2-Chloroethanol; Chloroacetaldehyde; Chloroacetic acid; Tetrachloroethene; Trichloroethene; trans-1,2-Dichloroethene; cis-1,2-Dichloroethene; Vinyl chloride; Trichloroethanol; TCE epoxide; Dichloroacetate; Trichloroacetate; Chloral; cis-3-Chloroallyl aldehyde; 1,1,1-Trichloroethane; 1,1-Dichloroethane; Chloroethane; Chloroethylene oxide; 2-Hydroxyethyl-CoM; 2-Chloro-2-hydroxyethyl-CoM

Related pathways
  Pyruvate metabolism; Glyoxylate and dicarboxylate metabolism; Methane metabolism
